Sucrose metabolism in Artemisia annua

Class: Glycan biosynthesis. Proteins placed by automatic annotation (unreviewed entries).

Other members. Genes: CTI12_AA319180 (A0A2U1N1H5), CTI12_AA253010 (A0A2U1NLE4), CTI12_AA246030 (A0A2U1NNU7)
